# Glycerophospholipid metabolism - Acidipropionibacterium jensenii
KEGG pathway aji00564
Organism: Acidipropionibacterium jensenii (Prokaryotes > Bacteria > Actinomycetota > Acidipropionibacterium)
Derived from the reference map by orthology, which does not show that the pathway is active here.
Only part of this genome's gene assignments is listed here.
Class: Metabolism > Lipid metabolism

## Reactions
- Phosphatidate => CDP-diacylglycerol. CTP + Phosphatidate <=> Diphosphate + CDP-diacylglycerol (R01799, EC 2.7.7.41). Catalysed by phosphatidate cytidylyltransferase: C0Z10_04640.
- 1,2-Diacyl-sn-glycerol => Phosphatidate. ATP + 1,2-Diacyl-sn-glycerol <=> ADP + Phosphatidate (R02240, EC 2.7.1.107). Catalysed by diacylglycerol kinase (ATP): C0Z10_05165, C0Z10_06005.
- sn-Glycero-3-phosphocholine => sn-Glycerol 3-phosphate + Choline. sn-Glycero-3-phosphocholine + H2O <=> Choline + sn-Glycerol 3-phosphate (R01030, EC 3.1.4.46). Catalysed by glycerophosphoryl diester phosphodiesterase: C0Z10_01150, C0Z10_06085.
- sn-Glycerol 3-phosphate <=> Glycerone phosphate. sn-Glycerol 3-phosphate + NAD+ <=> Glycerone phosphate + NADH + H+ (R00842, EC 1.1.1.94). Catalysed by glycerol-3-phosphate dehydrogenase (NAD(P)+): C0Z10_00265, C0Z10_10370.
- 1-Acyl-sn-glycerol 3-phosphate => Phosphatidate. Phosphatidate + CoA <=> 1-Acyl-sn-glycerol 3-phosphate + Acyl-CoA (R02241, EC 2.3.1.51). Catalysed by 1-acyl-sn-glycerol-3-phosphate acyltransferase: C0Z10_08665, C0Z10_08670, C0Z10_12855.
- Glycerone phosphate => sn-Glycerol 1-phosphate. sn-Glycerol 1-phosphate + NAD+ <=> Glycerone phosphate + NADH + H+ (R05679, EC 1.1.1.261). Catalysed by glycerol-1-phosphate dehydrogenase [NAD(P)+]: C0Z10_09135.
- Glycerone phosphate => sn-Glycerol 1-phosphate. sn-Glycerol 1-phosphate + NADP+ <=> Glycerone phosphate + NADPH + H+ (R05680, EC 1.1.1.261). Catalysed by glycerol-1-phosphate dehydrogenase [NAD(P)+]: C0Z10_09135.
- sn-Glycerol 3-phosphate <=> Glycerone phosphate. sn-Glycerol 3-phosphate + NADP+ <=> Glycerone phosphate + NADPH + H+ (R00844, EC 1.1.1.94). Catalysed by glycerol-3-phosphate dehydrogenase (NAD(P)+): C0Z10_00265, C0Z10_10370.
- sn-Glycerol 3-phosphate <=> Glycerone phosphate. sn-Glycerol 3-phosphate + FAD <=> Glycerone phosphate + FADH2 (R00848, EC 1.1.5.3). Catalysed by glycerol-3-phosphate dehydrogenase: glpA (C0Z10_12920); glycerol-3-phosphate dehydrogenase subunit B: C0Z10_12915.
- Ethanolamine <=> Acetaldehyde. Ethanolamine <=> Acetaldehyde + Ammonia (R00749, EC 4.3.1.7). Catalysed by ethanolamine ammonia-lyase large subunit: C0Z10_02840; ethanolamine ammonia-lyase small subunit: C0Z10_02845.
- sn-Glycero-3-phosphoethanolamine => Ethanolamine + sn-Glycerol 3-phosphate. sn-Glycero-3-phosphoethanolamine + H2O <=> Ethanolamine + sn-Glycerol 3-phosphate (R01470, EC 3.1.4.46). Catalysed by glycerophosphoryl diester phosphodiesterase: C0Z10_01150, C0Z10_06085.
- CDP-diacylglycerol => Phosphatidylglycerophosphate. CDP-diacylglycerol + sn-Glycerol 3-phosphate <=> CMP + Phosphatidylglycerophosphate (R01801, EC 2.7.8.5). Catalysed by CDP-diacylglycerol---glycerol-3-phosphate 3-phosphatidyltransferase: pgsA (C0Z10_07250).
- Phosphatidylglycerol => Cardiolipin. 2 Phosphatidylglycerol <=> Cardiolipin + Glycerol (R07390, EC 2.7.8.-). Catalysed by cardiolipin synthase A/B: C0Z10_03515.
